Vancomycin resistance - Algibacter luteus
KEGG pathway alut01502
Organism: Algibacter luteus (Prokaryotes > Bacteria > Bacteroidota > Algibacter)
Projected from a reference pathway through KEGG orthologs, so not all of it need apply to this organism.
Only part of this genome's gene assignments is listed here.
Class: Human Diseases > Drug resistance: antimicrobial

Genes
  mraY (O5O44_13565): phospho-N-acetylmuramoyl-pentapeptide-transferase [K01000; EC 2.7.8.13]
  alr (O5O44_01110): alanine racemase [K01775; EC 5.1.1.1]
  O5O44_12980: D-alanine--D-alanine ligase [K01921; EC 6.3.2.4]
  murF (O5O44_03830): UDP-N-acetylmuramoyl-tripeptide--D-alanyl-D-alanine ligase [K01929; EC 6.3.2.10]
  murG (O5O44_13550): undecaprenyldiphospho-muramoylpentapeptide beta-N-acetylglucosaminyltransferase [K02563; EC 2.4.1.227]
  O5O44_12500: M15 family metallopeptidase [K08641; EC 3.4.13.22]
